L-threonine biosynthesis in Thiocapsa rosea

Class: Amino-acid biosynthesis. Proteins placed by automatic annotation (unreviewed entries).

Sub-pathway: L-threonine from L-aspartate
Step 1 of 5: aspartate kinase (EC 2.7.2.4). Genes: BDD21_4032 (A0A495VAZ8)
  L-aspartate + ATP = 4-phospho-L-aspartate + ADP [RHEA:23776]
Step 2 of 5: aspartate-semialdehyde dehydrogenase (EC 1.2.1.11). Genes: asd (BDD21_4819, A0A495VDA8)
  L-aspartate 4-semialdehyde + phosphate + NADP(+) = 4-phospho-L-aspartate + NADPH + H(+) [RHEA:24284]
Step 3 of 5: homoserine dehydrogenase (EC 1.1.1.3). Genes: BDD21_4289 (A0A495VBJ6)
  L-homoserine + NAD(+) = L-aspartate 4-semialdehyde + NADH + H(+) [RHEA:15757]
Step 5 of 5: threonine synthase (EC 4.2.3.1). Genes: BDD21_0465 (A0A495V1E5)
  O-phospho-L-homoserine + H2O = L-threonine + phosphate [RHEA:10840]
